Disease: Congenital Generalized Lipodystrophy Type 5
Species: Mus musculus
Database: Rat Genome Database disease ontology annotations
Description: An autosomal recessive metabolic disorder characterized by childhood onset of lipodystrophy, severe nonalcoholic fatty liver disease, dyslipidemia, hypertriglyceridemia, low HDL, and insulin-resistant diabetes mellitus. Caused by compound heterozygous mutation in the PCYT1A gene on chromosome 3q29.
Identifier: DOID:9003348
Synonyms: CGL5
Parent terms: is a congenital generalized lipodystrophy
Evidence codes: ISO sequence orthology

Genes annotated directly (1):
- Pcyt1a (phosphate cytidylyltransferase 1, choline, alpha isoform): ISO from OMIM; ISO from ClinVar PMID:24889630
